A KEGG organism pathway
Organism: Betta splendens (Siamese fighting fish) (Eukaryotes > Animals > Fishes > other Teleostei)
Genes are placed on KEGG's reference pathway by orthology. The organism may not use every step.

Interactions and regulation (reference wiring, genes placed by orthology)
* amfra/114852166 [AMFR] activates the complex of uba52 group (uba52, rps27a, ubb, 114848453 [RP-L40e]) + mfn1b group (mfn1b, mfn2, rhot1b, rhot1a, rhot2, fkbp8, fkbp16, tomm70, 114844651 [MFN1], 114844658 [MFN1]) by ubiquitination.
* smurf2/smurf1/114861380 [SMURF] activates the complex of uba52 group + mfn1b group by ubiquitination.
* traf2b/114845605 [TRAF2]/114866528 [TRAF2] activates the complex of uba52 group + mfn1b group by ubiquitination.
* marchf5l/marchf5 activates the complex of uba52 group + mfn1b group by ubiquitination.
* ambra1b activates pink1 and huwe1.
* pink1 activates bcl2l1/114855762 [BCL2L1] by phosphorylation.
* bcl2l1/114855762 [BCL2L1] inhibits pgam5.
* pgam5 inhibits fundc1/114866996 [FUNDC1] by dephosphorylation.
* fundc1/114866996 [FUNDC1] binds gabarapa group (gabarapa, gabarapl2, map1lc3a, map1lc3b, map1lc3c, map1lc3cl, zgc:92606, 114852513 [GABARAP]).
* huwe1 activates the complex of uba52 group + mfn1b group by ubiquitination.
* The complex of pink1 + tomm40/tomm40l/si:dkey-71l1.1 + tomm70 + tomm20a/tomm20b + tomm7 activates siah1, arih1 and becn1.
* The complex of pink1 + tomm40/tomm40l/si:dkey-71l1.1 + tomm70 + tomm20a/tomm20b + tomm7 activates prkn by phosphorylation.
* arih1 activates the complex of uba52 group + mfn1b group by ubiquitination.
* siah1 activates the complex of uba52 group + mfn1b group by ubiquitination.
* prkn activates the complex of uba52 group + mfn1b group by ubiquitination.
* prkn inhibits mfn2.
* mfn2 binds opa1.
* mul3/mul2/mul1 activates the complex of uba52 group + mfn1b group by ubiquitination.
* tbk1 activates sqstm1, calcoco2 and optn by phosphorylation.
* calcoco2 binds gabarapa group.
* sqstm1 binds gabarapa group.
* optn binds gabarapa group.
* usp8 activates prkn.
* 114861582 [USP15] inhibits mfn1b group.
* mfn1b group binds tax1bp1b/tax1bp1a, sqstm1, calcoco2, optn and nbr1a/nbr1b.
* tax1bp1b/tax1bp1a binds gabarapa group.
* nbr1a/nbr1b binds gabarapa group.
* usp30 inhibits mfn1b group.
* csnk2a4 group (csnk2a4, csnk2a2b, csnk2b, 114843424 [CSNK2A], 114852260 [CSNK2A], 114842474 [CSNK2B]) inhibits fundc1/114866996 [FUNDC1] by phosphorylation.
* src/114855378 [SRC] inhibits fundc1/114866996 [FUNDC1] by phosphorylation.
* ulk1a/ulk1b activates fundc1/114866996 [FUNDC1], bnip4/zgc:73226 and bnip3la/bnip3lb by phosphorylation.
* bnip3la/bnip3lb binds gabarapa group.
* bnip4/zgc:73226 binds gabarapa group.
* eif2ak3 activates eif2s1b by phosphorylation.
* eif2s1b activates atf4a/atf4b.
* atf4a/atf4b induces expression of prkn.
* kras group (kras, mrasa, rras2, rras, 114857388 [HRAS], zgc:55558) indirectly activates hif1aa/hif1al.
* hif1aa/hif1al induces expression of bnip4/zgc:73226 and bnip3la/bnip3lb.
* mapk8a group (mapk8a, mapk8b, mapk9, mapk10) activates jun/june/114844877 [JUN] by phosphorylation.
* e2f1 induces expression of bnip4/zgc:73226.
* rela represses expression of bnip4/zgc:73226.
* bcl2l13 binds gabarapa group.
* fkbp8/fkbp16 binds gabarapa group.
* mul3/mul2/mul1 binds gabarapa group.
* samm50/samm50l binds gabarapa group.
* 114844588 [PHB2]/114854172 [PHB2] binds gabarapa group.
* nlrx1 binds gabarapa group.
* mtx3/mtx2/114842747 [MTX] binds gabarapa group.
* sp1 induces expression of bnip3la/bnip3lb.
* tp53/114846247 [TP53]/114860643 [TP53] induces expression of bnip3la/bnip3lb.
* rabgef1/114862273 [RABGEF1]/114868516 [RABGEF1] activates rab5ab group (rab5ab, rab5aa, rab5b, rab5c, 114845616 [RAB5C]).
* The complex of mon1bb/114855954 [MON1] + ccz1 activates si:dkey-13a21.4/114855873 [RAB7A]/114855901 [RAB7A].
* prkn indirectly activates mitfa/114858947 [MITF], tfeb and tfe3b/tfe3a.
* fis1 activates tbc1d15/tbc1d17/si:dkey-238d18.4.
* tbc1d15/tbc1d17/si:dkey-238d18.4 activates si:dkey-13a21.4/114855873 [RAB7A]/114855901 [RAB7A].

Genes
* 114857388: GTPase HRas [K02833]
* 114848453: ubiquitin-large subunit ribosomal protein L40e [K02927]
* uba52 (114853073): ubiquitin-large subunit ribosomal protein L40e [K02927]
* rps27a (114842005): ubiquitin-40S ribosomal protein S27a [K02977]
* 114843424: casein kinase II subunit alpha-like [K03097; EC 2.7.11.1]
* 114852260: casein kinase II subunit alpha'-like [K03097; EC 2.7.11.1]
* csnk2a4 (114855168): casein kinase II subunit alpha [K03097; EC 2.7.11.1]
* csnk2a2b (114856854): casein kinase II subunit alpha' [K03097; EC 2.7.11.1]
* 114842474: casein kinase II subunit beta-like [K03115]
* csnk2b (114865261): casein kinase II subunit beta [K03115]
* 114845605: TNF receptor-associated factor 2-like isoform X1 [K03173; EC 2.3.2.27]
* 114866528: TNF receptor-associated factor 2-like [K03173; EC 2.3.2.27]
* traf2b (114866591): TNF receptor-associated factor 2 [K03173; EC 2.3.2.27]
* eif2s1b (114849915): translation initiation factor 2 subunit 1 [K03237]
* atf4a (114858846): cyclic AMP-dependent transcription factor ATF-4 [K04374]
* atf4b (114860234): activating transcription factor 4b [K04374]
* mapk8a (114841906): mitogen-activated protein kinase 8 isoform X1 [K04440; EC 2.7.11.24]
* mapk8b (114845408): mitogen-activated protein kinase 8 isoform X1 [K04440; EC 2.7.11.24]
* mapk9 (114864012): mitogen-activated protein kinase 9 isoform X1 [K04440; EC 2.7.11.24]
* mapk10 (114867198): mitogen-activated protein kinase 10 isoform X1 [K04440; EC 2.7.11.24]
* 114844877: transcription factor Jun-like [K04448]
* jun (114854282): transcription factor AP-1 isoform X2 [K04448]
* june (114867319): junE proto-oncogene, AP-1 transcription factor subunit [K04448]
* 114846247: cellular tumor antigen p53-like isoform X1 [K04451]
* tp53 (114850503): cellular tumor antigen p53 [K04451]
* 114860643: cellular tumor antigen p53-like [K04451]
* siah1 (114856839): E3 ubiquitin-protein ligase Siah1 isoform X2 [K04506; EC 2.3.2.27]
* prkn (114841811): E3 ubiquitin-protein ligase parkin isoform X1 [K04556; EC 2.3.2.31]
* 114855762: bcl-2-like protein 1 [K04570]
* bcl2l1 (114858201): bcl-2-like protein 1 isoform X1 [K04570]
* smurf2 (114860165): E3 ubiquitin-protein ligase SMURF2 [K04678; EC 2.3.2.26]
* smurf1 (114860169): E3 ubiquitin-protein ligase SMURF1 isoform X1 [K04678; EC 2.3.2.26]
* 114861380: E3 ubiquitin-protein ligase SMURF2-like isoform X1 [K04678; EC 2.3.2.26]
* sp1 (114855393): transcription factor Sp1 isoform X1 [K04684]
* rela (114851349): transcription factor p65 isoform X1 [K04735]
* tbk1 (114861284): serine/threonine-protein kinase TBK1 [K05410; EC 2.7.11.10]
* pink1 (114859272): serine/threonine-protein kinase PINK1, mitochondrial [K05688; EC 2.7.11.1]
* 114855378: proto-oncogene tyrosine-protein kinase Src-like isoform X1 [K05704; EC 2.7.10.2]
* src (114858580): proto-oncogene tyrosine-protein kinase Src isoform X1 [K05704; EC 2.7.10.2]
* mfn2 (114859097): mitofusin-2 [K06030; EC 3.6.5.-]
* samm50 (114857482): sorting and assembly machinery component 50 homolog A isoform X2 [K07277]
* samm50l (114863300): sorting and assembly machinery component 50 homolog B [K07277]
* kras (114856738): GTPase KRas isoform X2 [K07827]
* zgc:55558 (114860848): GTPase KRas [K07827]
* rras2 (114852594): ras-related protein R-Ras2 isoform X1 [K07830]
* rras (114860397): ras-related protein R-Ras [K07830]
* mrasa (114847300): Ras-related protein M-Ras [K07831]
* rhot1b (114859015): mitochondrial Rho GTPase 1 [K07870; EC 3.6.5.-]
* rhot1a (114860417): mitochondrial Rho GTPase 1 [K07870; EC 3.6.5.-]
* rhot2 (114845712): mitochondrial Rho GTPase 2 [K07871; EC 3.6.5.-]
* rab5ab (114843335): RAB5A, member RAS oncogene family, b [K07887]
* rab5aa (114865393): RAB5A, member RAS oncogene family, a [K07887]
* rab5b (114847336): ras-related protein Rab-5B [K07888]
* 114845616: ras-related protein Rab-5C-like [K07889]
* rab5c (114860715): ras-related protein Rab-5C [K07889]
* si:dkey-13a21.4 (114855625): ras-related protein rab7 [K07897; EC 3.6.5.2]
* 114855873: ras-related protein rab7 [K07897; EC 3.6.5.2]
* 114855901: ras-related protein rab7-like [K07897; EC 3.6.5.2]
* hif1aa (114848167): hypoxia inducible factor 1 subunit alpha a [K08268]
* hif1al (114867485): hypoxia inducible factor 1 subunit alpha, like [K08268]
* becn1 (114845373): beclin [K08334]
* zgc:92606 (114842980): gamma-aminobutyric acid receptor-associated protein-like 1 [K08341]
* gabarapa (114850771): GABA(A) receptor-associated protein a [K08341]
* 114852513: GABA(A) receptor-associated protein [K08341]
* gabarapl2 (114856892): gamma-aminobutyric acid receptor-associated protein-like 2 [K08341]
* ubb (114869946): polyubiquitin-B [K08770]
* eif2ak3 (114848549): eukaryotic translation initiation factor 2-alpha kinase 3 [K08860; EC 2.7.11.1]
* tfe3b (114855591): transcription factor E3b [K09105]
* tfe3a (114858618): transcription factor E3a isoform X1 [K09105]
* foxo3a (114848652): forkhead box protein O3a [K09408]
* foxo3b (114849648): forkhead box protein O3B [K09408]
* foxo6b (114865575): forkhead box protein O6b [K09408]
* mitfa (114856133): melanocyte inducing transcription factor a isoform X1 [K09455]
* 114858947: microphthalmia-associated transcription factor-like isoform X1 [K09455]
* fkbp8 (114853465): peptidyl-prolyl cis-trans isomerase FKBP8 isoform X1 [K09574; EC 5.2.1.8]
* fkbp16 (114857938): FKBP prolyl isomerase 16 [K09574; EC 5.2.1.8]
* map1lc3a (114855541): microtubule-associated proteins 1A/1B light chain 3A [K10435]
* map1lc3b (114857061): microtubule-associated proteins 1A/1B light chain 3B [K10435]
* map1lc3c (114857959): microtubule-associated proteins 1A/1B light chain 3C [K10435]
* map1lc3cl (114864411): microtubule-associated proteins 1A/1B light chain 3C [K10435]
* huwe1 (114859041): E3 ubiquitin-protein ligase HUWE1 isoform X1 [K10592; EC 2.3.2.26]
* 114852166: E3 ubiquitin-protein ligase AMFR-like [K10636; EC 2.3.2.36]
* amfra (114857283): autocrine motility factor receptor a [K10636; EC 2.3.2.36]
* marchf5l (114866990): E3 ubiquitin-protein ligase MARCHF5 [K10660; EC 2.3.2.27]
* marchf5 (114870825): E3 ubiquitin-protein ligase MARCH5 [K10660; EC 2.3.2.27]
* tomm40 (114843325): mitochondrial import receptor subunit TOM40 homolog [K11518]
* tomm40l (114865384): mitochondrial import receptor subunit TOM40B [K11518]
* si:dkey-71l1.1 (114869790): mitochondrial import receptor subunit TOM40B [K11518]
* usp8 (114851948): ubiquitin carboxyl-terminal hydrolase 8 isoform X1 [K11839; EC 3.4.19.12]
* usp30 (114862195): ubiquitin carboxyl-terminal hydrolase 30 isoform X1 [K11851; EC 3.4.19.12]
* arih1 (114856784): E3 ubiquitin-protein ligase arih1 [K11968; EC 2.3.2.31]
* nlrx1 (114867505): NLR family member X1 [K12653]
* zgc:136908 (114851360): transitional endoplasmic reticulum ATPase [K13525]
* vcp (114862086): transitional endoplasmic reticulum ATPase [K13525]
* sqstm1 (114864285): sequestosome-1 [K14381]
* zgc:73226 (114867383): BCL2/adenovirus E1B 19 kDa protein-interacting protein 3 [K15464]
* bnip4 (114870666): BCL2 interacting protein 4 [K15464]
* bnip3la (114861988): BCL2 interacting protein 3 like a isoform X1 [K15465]
* bnip3lb (114867220): BCL2 interacting protein 3 like b [K15465]
* bcl2l13 (114856948): Bcl-2-like protein 13 [K15485]
* tfeb (114855871): LOW QUALITY PROTEIN: transcription factor EB [K15590]
* pgam5 (114862978): serine/threonine-protein phosphatase PGAM5, mitochondrial isoform X3 [K15637; EC 3.1.3.16]
* mul3 (114844836): mitochondrial ubiquitin ligase activator of nfkb 1-A [K15688; EC 2.3.2.27]
* mul2 (114844850): mitochondrial ubiquitin ligase activator of nfkb 1-A isoform X1 [K15688; EC 2.3.2.27]
* mul1 (114859280): mitochondrial ubiquitin ligase activator of NFKB 1 [K15688; EC 2.3.2.27]
* opa1 (114853685): dynamin-like 120 kDa protein, mitochondrial isoform X2 [K17079; EC 3.6.5.5]
* 114844588: prohibitin-2-like isoform X1 [K17081]
* 114854172: prohibitin-2-like [K17081]
* e2f1 (114859244): transcription factor E2F1 [K17454]
* tomm70 (114854236): mitochondrial import receptor subunit TOM70 [K17768]
* tomm20a (114842194): translocase of outer mitochondrial membrane 20 [K17770]
* tomm20b (114857934): mitochondrial import receptor subunit TOM20 homolog B isoform X1 [K17770]
* tomm7 (114865856): mitochondrial import receptor subunit TOM7 homolog [K17771]
* 114842747: metaxin [K17776]
* mtx3 (114862426): metaxin [K17776]
* mtx2 (114870642): metaxin [K17776]
* atg9b (114844793): autophagy-related protein 9 [K17907]
* atg9a (114849053): autophagy-related protein 9 [K17907]
* fis1 (114850433): mitochondrial fission 1 protein [K17969]
* ambra1b (114857683): activating molecule in BECN1-regulated autophagy protein 1 [K17985]
* fundc1 (114846739): FUN14 domain-containing protein 1 [K17986]
* 114866996: FUN14 domain-containing protein 1 [K17986]
* nbr1a (114846496): next to BRCA1 gene 1 protein [K17987]
* nbr1b (114860012): next to BRCA1 gene 1 protein [K17987]
* tbc1d17 (114860563): TBC1 domain family member 17 [K19945]
* optn (114861336): optineurin [K19946]
* 114862273: Rab5 GDP/GTP exchange factor [K20131]
* 114868516: Rab5 GDP/GTP exchange factor [K20131]
* rabgef1 (114869334): Rab5 GDP/GTP exchange factor [K20131]
* si:dkey-238d18.4 (114843383): TBC1 domain family member 15 [K20168]
* tbc1d15 (114857263): TBC1 domain family member 15 [K20168]
* 114855954: vacuolar fusion protein MON1 [K20195]
* mon1bb (114856375): vacuolar fusion protein MON1 [K20195]
* 114861582: ubiquitin carboxyl-terminal hydrolase 15-like isoform X1 [K21343; EC 3.4.19.12]
* tax1bp1b (114843555): Tax1-binding protein 1 [K21347]
* tax1bp1a (114865730): Tax1-binding protein 1 [K21347]
* calcoco2 (114845584): calcium-binding and coiled-coil domain-containing protein 2 [K21348]
* 114844651: mitofusin 1 [K21356; EC 3.6.5.-]
* 114844658: mitofusin 1 [K21356; EC 3.6.5.-]
* mfn1b (114854434): mitofusin-1b [K21356; EC 3.6.5.-]
* ulk1a (114862946): serine/threonine-protein kinase ULK1a isoform X1 [K21357; EC 2.7.11.1]
* ulk1b (114866734): serine/threonine-protein kinase ULK1 [K21357; EC 2.7.11.1]
* ccz1 (114845920): vacuolar fusion protein CCZ1, animal type [K27045]

This pathway is Mitophagy - animal - Betta splendens (Siamese fighting fish).
KEGG pathway bspl04137
Class: Cellular Processes > Transport and catabolism

Mitochondria act as the energy powerhouse of the cell, and are essential for eukaryotic cells to grow and function normally. However, deleterious byproducts of oxidative phosphorylation process called reactive oxidative species (ROS) lead to mitochondrial dysfunction. If the damage is too excessive to be repaired, such mitochondria are selectively recognized and targeted for degradation by a specific mode of autophagy, termed mitophagy. The loss of the mitochondrial membrane potential can induce mitophagy, involving the kinase PINK1 and the E3 ligase Parkin. PINK1 serves as the sensor for the mitochondrial depolarization and recruits Parkin, followed by ubiquitin-dependent recruitment of mitophagy receptors. There are also several PINK1/Parkin-independent mitophagy pathways, in which a group of LIR-containing receptors are required in response to different stimuli. Mitophagy contributes to the maintenance of a healthy mitochondrial network and the prevention of programmed cell death.
